A KEGG organism pathway
Organism: Streptomyces dengpaensis (Prokaryotes > Bacteria > Actinomycetota > Streptomyces)
Genes are placed on KEGG's reference pathway by orthology. The organism may not use every step.

## Reaction sequence 1
Step 1: Propanoyl-CoA => (S)-Methylmalonyl-CoA. ATP + Propanoyl-CoA + HCO3- <=> ADP + Orthophosphate + (S)-Methylmalonyl-CoA (R01859, EC 6.4.1.3). Catalysed by acetyl-CoA/propionyl-CoA/long-chain acyl-CoA carboxylase, biotin carboxylase, biotin carboxyl carrier protein: C4B68_14885; propionyl-CoA/long-chain acyl-CoA carboxylase carboxyl transferase subunit: C4B68_14855; acyl-CoA carboxylase epsilon subunit: C4B68_14860.
Step 2: (S)-Methylmalonyl-CoA <=> (R)-Methylmalonyl-CoA. (R)-Methylmalonyl-CoA <=> (S)-Methylmalonyl-CoA (R02765, EC 5.1.99.1). Catalysed by methylmalonyl-CoA/ethylmalonyl-CoA epimerase: mce (C4B68_12305).
Step 3: (R)-Methylmalonyl-CoA <=> Succinyl-CoA (R00833, EC 5.4.99.2). Catalysed by methylmalonyl-CoA mutase: C4B68_37575, C4B68_37580; methylmalonyl-CoA mutase, N-terminal domain: C4B68_15120, C4B68_36505.

## Further reactions
- Propenoyl-CoA <=> 3-Hydroxypropionyl-CoA. 3-Hydroxypropionyl-CoA <=> Propenoyl-CoA + H2O (R03045, EC 4.2.1.17). Catalysed by enoyl-CoA hydratase: C4B68_11970; 3-hydroxyacyl-CoA dehydrogenase / enoyl-CoA hydratase / 3-hydroxybutyryl-CoA epimerase: C4B68_04965.
- 3-Oxopropanoate => Acetyl-CoA. 3-Oxopropanoate + CoA + NAD+ <=> Acetyl-CoA + CO2 + NADH + H+ (R00705, EC 1.2.1.18, 1.2.1.27). Catalysed by malonate-semialdehyde dehydrogenase (acetylating) / methylmalonate-semialdehyde dehydrogenase: mmsA (C4B68_25975).
- 3-Oxopropanoate => Acetyl-CoA. 3-Oxopropanoate + CoA + NADP+ <=> Acetyl-CoA + CO2 + NADPH + H+ (R00706, EC 1.2.1.18). Catalysed by malonate-semialdehyde dehydrogenase (acetylating) / methylmalonate-semialdehyde dehydrogenase: mmsA.
- (Z)-But-2-ene-1,2,3-tricarboxylate <=> (2S,3R)-3-Hydroxybutane-1,2,3-tricarboxylate. (2S,3R)-3-Hydroxybutane-1,2,3-tricarboxylate <=> (Z)-But-2-ene-1,2,3-tricarboxylate + H2O (R04425, EC 4.2.1.99). Catalysed by aconitate hydratase A / 2-methylisocitrate dehydratase: acnA (C4B68_09475).
- Propanoyl-CoA <=> Propionyladenylate. Propionyladenylate + CoA <=> AMP + Propanoyl-CoA (R00926, EC 6.2.1.1). Catalysed by acetyl-CoA synthetase: C4B68_08345, acs (C4B68_18115).
- Propionyladenylate <=> Propanoate. ATP + Propanoate <=> Diphosphate + Propionyladenylate (R01354, EC 6.2.1.1). Catalysed by acetyl-CoA synthetase: C4B68_08345, acs.
- Propanoate <=> Propanoyl-CoA. ATP + Propanoate + CoA <=> ADP + Orthophosphate + Propanoyl-CoA (R00920, EC 6.2.1.13). Catalysed by acetate---CoA ligase (ADP-forming): C4B68_22770.
- Propanoyl phosphate <=> Propanoyl-CoA. Propanoyl-CoA + Orthophosphate <=> Propanoyl phosphate + CoA (R00921, EC 2.3.1.8). Catalysed by phosphate acetyltransferase: C4B68_12190.
- Thiamin diphosphate + 2-Oxobutanoate => 2-(alpha-Hydroxypropyl)thiamine diphosphate. 2-Oxobutanoate + Thiamin diphosphate <=> 2-(alpha-Hydroxypropyl)thiamine diphosphate + CO2 (R10996, EC 1.2.4.4). Catalysed by 2-oxoisovalerate dehydrogenase E1 component subunit alpha: pdhA (C4B68_19550), pdhA (C4B68_19625); 2-oxoisovalerate dehydrogenase E1 component subunit beta: C4B68_19545, C4B68_19620; 2-oxoisovalerate dehydrogenase E1 component: C4B68_04250.
- 2-(alpha-Hydroxypropyl)thiamine diphosphate + Enzyme N6-(lipoyl)lysine <=> Enzyme N6-(S-propyldihydrolipoyl)lysine + Thiamin diphosphate (R10997, EC 1.2.4.4). Catalysed by 2-oxoisovalerate dehydrogenase E1 component subunit alpha: pdhA; 2-oxoisovalerate dehydrogenase E1 component subunit beta: C4B68_19545, C4B68_19620; 2-oxoisovalerate dehydrogenase E1 component: C4B68_04250.
- Enzyme N6-(S-propyldihydrolipoyl)lysine => Enzyme N6-(dihydrolipoyl)lysine + Propanoyl-CoA. Propanoyl-CoA + Enzyme N6-(dihydrolipoyl)lysine <=> CoA + Enzyme N6-(S-propyldihydrolipoyl)lysine (R10998, EC 2.3.1.168). Catalysed by 2-oxoisovalerate dehydrogenase E2 component (dihydrolipoyl transacylase): C4B68_19540, C4B68_19615.
- Enzyme N6-(dihydrolipoyl)lysine => Enzyme N6-(lipoyl)lysine. Enzyme N6-(dihydrolipoyl)lysine + NAD+ <=> Enzyme N6-(lipoyl)lysine + NADH + H+ (R07618, EC 1.8.1.4). Catalysed by dihydrolipoyl dehydrogenase: lpdA (C4B68_29285), lpdA (C4B68_37860).
- Propanoate <=> Propanoyl phosphate. ATP + Propanoate <=> ADP + Propanoyl phosphate (R01353, EC 2.7.2.1). Catalysed by acetate kinase: C4B68_12195.
- beta-Alanine <=> 3-Oxopropanoate. beta-Alanine + 2-Oxoglutarate <=> 3-Oxopropanoate + L-Glutamate (R00908, EC 2.6.1.19). Catalysed by 4-aminobutyrate aminotransferase: C4B68_06740; 4-aminobutyrate aminotransferase / (S)-3-amino-2-methylpropionate transaminase / 5-aminovalerate transaminase: gabT (C4B68_10930).
- Acetyl-CoA => Malonyl-CoA. ATP + Acetyl-CoA + HCO3- <=> ADP + Orthophosphate + Malonyl-CoA (R00742, EC 6.4.1.2). Catalysed by acetyl-CoA/propionyl-CoA/long-chain acyl-CoA carboxylase, biotin carboxylase, biotin carboxyl carrier protein: C4B68_14885.
- (S)-Methylmalonate semialdehyde => Propanoyl-CoA. (S)-Methylmalonate semialdehyde + CoA + NAD+ <=> Propanoyl-CoA + CO2 + NADH + H+ (R00935, EC 1.2.1.27). Catalysed by malonate-semialdehyde dehydrogenase (acetylating) / methylmalonate-semialdehyde dehydrogenase: mmsA.
- Succinate <=> Succinyl-CoA. ATP + Succinate + CoA <=> ADP + Orthophosphate + Succinyl-CoA (R00405, EC 6.2.1.5). Catalysed by succinyl-CoA synthetase alpha subunit: C4B68_06070, C4B68_15580; succinyl-CoA synthetase beta subunit: C4B68_06075, C4B68_15585.

Name of this pathway: Propanoate metabolism - Streptomyces dengpaensis
KEGG pathway sdx00640
Class: Metabolism > Carbohydrate metabolism

## Modules complete in this genome
- Propanoyl-CoA metabolism, propanoyl-CoA => succinyl-CoA (M00741)
